Glycerol degradation via glycerol kinase pathway in Streptomyces lunaelactis

Class: Polyol metabolism. Proteins placed by automatic annotation (unreviewed entries).

Sub-pathway: sn-glycerol 3-phosphate from glycerol
Step 1 of 1: glycerol kinase (EC 2.7.1.30). Genes: glpK (SLUN_04865, A0A2R4SXL7), glpK (SLUN_06275, A0A2R4SYA0), glpK (SLUN_07750, A0A2R4SZ41)
  glycerol + ATP = sn-glycerol 3-phosphate + ADP + H(+) [RHEA:21644]
